7,8-dihydroneopterin triphosphate biosynthesis in Roseicella frigidaeris

Class: Cofactor biosynthesis. Proteins placed by automatic annotation (unreviewed entries).

Sub-pathway: 7,8-dihydroneopterin triphosphate from GTP
Step 1 of 1: GTP cyclohydrolase I (EC 3.5.4.16). Genes: folE (DOO78_11895, A0A327M7H8), folE (DOO78_03345, A0A327MIZ4)
  GTP + H2O = 7,8-dihydroneopterin 3'-triphosphate + formate + H(+) [RHEA:17473]
